EMBL GEMs Roseivivax isoporae LMG 25204: Pentose phosphate pathway
Organism: Roseivivax isoporae LMG 25204
13 reactions and 13 genes.
The model file names no subsystems; reactions are grouped by the subsystem or pathway that their identifiers have in BiGG, VMH, KEGG or MetaCyc, so a group may be only a fragment of its pathway.

1. Sedoheptulose 1,7-bisphosphate D-glyceraldehyde-3-phosphate-lyase (FBA3), EC 4.1.2.13
   Sedoheptulose 1,7-bisphosphate ⇌ Dihydroxyacetone phosphate + D-Erythrose 4-phosphate  (cytosol)
   Genes: WP_043765091.1 or WP_043769768.1

2. Transaldolase (TALA), EC 2.2.1.2
   Glyceraldehyde 3-phosphate + Sedoheptulose 7-phosphate ⇌ D-Erythrose 4-phosphate + D-Fructose 6-phosphate  (cytosol)
   Genes: WP_043765241.1

3. Transketolase (TKT2), EC 2.2.1.1
   D-Erythrose 4-phosphate + D-Xylulose 5-phosphate ⇌ D-Fructose 6-phosphate + Glyceraldehyde 3-phosphate  (cytosol)
   Genes: WP_043768671.1

4. Transketolase (TKT1), EC 2.2.1.1
   Alpha-D-Ribose 5-phosphate + D-Xylulose 5-phosphate ⇌ Glyceraldehyde 3-phosphate + Sedoheptulose 7-phosphate  (cytosol)
   Genes: WP_043768671.1

5. Glucose 6-phosphate dehydrogenase (G6PDH2r), EC 1.1.1.49
   D-Glucose 6-phosphate + Nicotinamide adenine dinucleotide phosphate ⇌ 6-phospho-D-glucono-1,5-lactone + H+ + Nicotinamide adenine dinucleotide phosphate - reduced  (cytosol)
   Genes: WP_043765858.1

6. 6-phosphogluconolactonase (PGL), EC 3.1.1.31
   6-phospho-D-glucono-1,5-lactone + H2O → 6-Phospho-D-gluconate + H+  (cytosol)
   Genes: WP_043765860.1

7. 6-phosphogluconate dehydratase (EDD), EC 4.2.1.12
   6-Phospho-D-gluconate → 2-Dehydro-3-deoxy-D-gluconate 6-phosphate + H2O  (cytosol)
   Genes: WP_043772139.1

8. 2-dehydro-3-deoxy-phosphogluconate aldolase (EDA), EC 4.1.2.55
   2-Dehydro-3-deoxy-D-gluconate 6-phosphate → Glyceraldehyde 3-phosphate + Pyruvate  (cytosol)
   Genes: WP_043772144.1

9. Phosphogluconate dehydrogenase (GND), EC 1.1.1.44
   6-Phospho-D-gluconate + Nicotinamide adenine dinucleotide phosphate → CO2 + Nicotinamide adenine dinucleotide phosphate - reduced + D-Ribulose 5-phosphate  (cytosol)
   Genes: WP_043774165.1

10. Ribulose 5-phosphate 3-epimerase (RPE), EC 5.1.3.1
   D-Ribulose 5-phosphate ⇌ D-Xylulose 5-phosphate  (cytosol)
   Genes: WP_043766197.1

11. Ribose-5-phosphate isomerase (RPI), EC 5.3.1.6
   Alpha-D-Ribose 5-phosphate ⇌ D-Ribulose 5-phosphate  (cytosol)
   Genes: WP_043765079.1 or WP_043772326.1

12. Glucose 6 phosphate isomerase (G6PI), EC 5.3.1.9
   D-Glucose 6-phosphate ⇌ Beta D glucose 6 phosphate  (cytosol)
   Genes: WP_043765863.1

13. Beta-D-Glucose-6-phosphate NADP+ 1-oxoreductase (G6PBDH), EC 1.1.1.49
   Nicotinamide adenine dinucleotide phosphate + Beta D glucose 6 phosphate → 6-phospho-D-glucono-1,5-lactone + H+ + Nicotinamide adenine dinucleotide phosphate - reduced  (cytosol)
   Genes: WP_043765858.1